Toluene degradation - Algirhabdus cladophorae
KEGG pathway acld00623
Organism: Algirhabdus cladophorae (Prokaryotes > Bacteria > Alphaproteobacteria > Algirhabdus)
Derived from the reference map by orthology, which does not show that the pathway is active here.
Only part of this genome's gene assignments is listed here.
Class: Metabolism > Xenobiotics biodegradation and metabolism

## Reactions
* 3-Chloro-2-methyldienelactone => 3-Chloro-2-methylmaleylacetate. 3-Chloro-2-methyldienelactone + H2O <=> 3-Chloro-2-methylmaleylacetate (R09220, EC 3.1.1.45). Catalysed by carboxymethylenebutenolidase: yghX (ACIRQ6_00050).
* 2-Chloro-5-methyl-cis-dienelactone => 2-Chloro-5-methylmaleylacetate. 2-Chloro-5-methyl-cis-dienelactone + H2O <=> 2-Chloro-5-methylmaleylacetate (R09222, EC 3.1.1.45). Catalysed by carboxymethylenebutenolidase: yghX.
